Integrated stress response (ISR) signaling pathway - Streptomyces roseicoloratus
KEGG pathway sroc04156
Organism: Streptomyces roseicoloratus (Prokaryotes > Bacteria > Actinomycetota > Streptomyces)
The steps and any description are KEGG's general ones. This genome's genes are matched to them by orthology.
Class: Cellular Processes > Cell growth and death

Genes
* RGF97_30820: HSP90 family protein [K04079]
* RGF97_10215: tRNA-Met [K14230]
* RGF97_10225: tRNA-Met [K14230]
* RGF97_12855: tRNA-Met [K14230]
* RGF97_15135: tRNA-Met [K14230]
* RGF97_23610: tRNA-Ile [K14230]
* dnaK (RGF97_17405): molecular chaperone DnaK [K04043]
* groL (RGF97_12305): chaperonin GroEL [K04077; EC 5.6.1.7]
* groL (RGF97_14430): chaperonin GroEL [K04077; EC 5.6.1.7]
